Methionine Metabolism in Nocardia seriolae EM150506
Subsystem of EMBL GEMs Nocardia seriolae EM150506, a genome-scale metabolic model of Nocardia seriolae EM150506. It holds 17 reactions and 16 genes.
The model file names no subsystems; reactions are grouped by the subsystem or pathway that their identifiers have in BiGG, VMH, KEGG or MetaCyc, so a group may be only a fragment of its pathway.

1. Homoserine O trans acetylase (HSERTA), EC 2.3.1.31
   Acetyl-CoA + L-Homoserine ⇌ CoA + O Acetyl L homoserine  (cytosol)
   Genes: WP_083415044.1

2. O acetylhomoserine  thiol  lyase (AHSERL2), EC 2.5.1.49
   Hydrogen sulfide + O Acetyl L homoserine → Acetate + H+ + L-Homocysteine  (cytosol)

3. Adenosylhomocysteinase (AHCi), EC 3.3.1.1
   S-Adenosyl-L-homocysteine + H2O ⇌ Adenosine + L-Homocysteine  (cytosol)
   Genes: ahcY

4. Cystathionine beta synthase (CYSTS), EC 4.2.1.22
   L-Homocysteine + L-Serine → L-Cystathionine + H2O  (cytosol)
   Genes: WP_063865020.1 or WP_071343603.1 or WP_071343687.1

5. Cystathionine b-lyase (CYSTL), EC 4.4.1.8
   L-Cystathionine + H2O → L-Homocysteine + Ammonium + Pyruvate  (cytosol)
   Genes: ABD336_RS17275

6. Homocysteine S-methyltransferase (HCYSMT), EC 2.1.1.10
   S-Adenosyl-L-methionine + L-Homocysteine → S-Adenosyl-L-homocysteine + H+ + L-Methionine  (cytosol)
   Genes: ABD336_RS13855 or WP_083415201.1

7. S-adenosylhomocysteine nucleosidase (AHCYSNS), EC 3.2.2.9
   S-Adenosyl-L-homocysteine + H2O → Adenine + S-Ribosyl-L-homocysteine  (cytosol)
   Genes: WP_036551471.1

8. Cytosine 5 methyltransferase (CYTOM), EC 2.1.1.37
   S-Adenosyl-L-methionine + Cytosine ⇌ S-Adenosyl-L-homocysteine + H+ + 5-Methylcytosine  (cytosol)

9. Methionine adenosyltransferase (METAT), EC 2.5.1.6
   ATP + H2O + L-Methionine → S-Adenosyl-L-methionine + Phosphate + Diphosphate  (cytosol)
   Genes: metK

10. Methionine oxidation (spontaneous) (METOX1s)
   Hydrogen peroxide + L-Methionine → H2O + L-Methionine Sulfoxide  (cytosol)
   Genes: none (spontaneous)

11. L-methionine-S-oxide reductase (METSOXR1), EC 1.8.4.14
   L-Methionine Sulfoxide + Reduced thioredoxin → H2O + L-Methionine + Oxidized thioredoxin  (cytosol)
   Genes: msrB or msrA or (trxA and msrA) or (msrA and trxA)

12. Methionine oxidation 2 (spontaneous) (METOX2s)
   Hydrogen peroxide + L-Methionine → H2O + L-methionine-R-sulfoxide  (cytosol)
   Genes: none (spontaneous)

13. L-methionine-R-sulfoxide reductase (METSOXR2), EC 1.8.4.14
   L-methionine-R-sulfoxide + Reduced thioredoxin → H2O + L-Methionine + Oxidized thioredoxin  (cytosol)
   Genes: msrB or msrB

14. Methionine synthase (METS), EC 2.1.1.13
   5-Methyltetrahydrofolate + L-Homocysteine → H+ + L-Methionine + 5,6,7,8-Tetrahydrofolate  (cytosol)
   Genes: metH

15. Homoserine O-succinyltransferase (HSST), EC 2.3.1.46
   L-Homoserine + Succinyl-CoA → CoA + O-Succinyl-L-homoserine  (cytosol)

16. O-succinylhomoserine lyase (L-cysteine) (SHSL1), EC 2.5.1.48
   L-Cysteine + O-Succinyl-L-homoserine → L-Cystathionine + H+ + Succinate  (cytosol)
   Genes: ABD336_RS09010 and ABD336_RS06225

17. O succinylhomoserine lyase  elimination   reversible (SHSL4r), EC 4.2.99.9
   H2O + O-Succinyl-L-homoserine → 2-Oxobutanoate + H+ + Ammonium + Succinate  (cytosol)
   Genes: ABD336_RS09010 and ABD336_RS06225